7-cyano-7-deazaguanine biosynthesis in Sphingomonas aracearum

Class: Purine metabolism. Proteins placed by automatic annotation (unreviewed entries).

Member: 7-carboxy-7-deazaguanine synthase (EC 4.3.99.3). Genes: queE (DVW87_11170, A0A369VVT5)
  6-carboxy-5,6,7,8-tetrahydropterin + H(+) = 7-carboxy-7-carbaguanine + NH4(+) [RHEA:27974]
Member: 7-cyano-7-deazaguanine synthase (EC 6.3.4.20). Genes: queC (DVW87_11175, A0A369VTL9)
  7-carboxy-7-carbaguanine + NH4(+) + 2 ATP = 7-cyano-7-carbaguanine + 2 AMP + 2 diphosphate + 2 H(+) [RHEA:27982]
